EMBL GEMs Nocardia niwae NBRC 108934 DSM 45340: Transport, extracellular
Organism: Nocardia niwae NBRC 108934 DSM 45340
33 reactions and 19 genes.
The model file names no subsystems; reactions are grouped by the subsystem or pathway that their identifiers have in BiGG, VMH, KEGG or MetaCyc, so a group may be only a fragment of its pathway.

reaction | equation | compartment | EC | gene rule | PMID
Acetoacetate transport via proton symport | Acetoacetate [extracellular space] + H+ [extracellular space] <-> Acetoacetate [cytosol] + H+ [cytosol] | several | - | - | -
Acetaldehyde reversible transport | Acetaldehyde [extracellular space] <-> Acetaldehyde [cytosol] | several | - | none (spontaneous) | -
N-acetylneuraminate proton symport | N-Acetylneuraminate [extracellular space] + H+ [extracellular space] -> N-Acetylneuraminate [cytosol] + H+ [cytosol] | several | - | WP_063019852.1 | -
D arabinose reversible transport | D Arabinose [extracellular space] <-> D Arabinose [cytosol] | several | - | - | -
L arganine reversible transport via proton symport | L-Arginine [extracellular space] + H+ [extracellular space] -> L-Arginine [cytosol] + H+ [cytosol] | several | - | WP_063018342.1 | -
ARGtiDF | L-Arginine [extracellular space] <-> L-Arginine [cytosol] | several | - | WP_063021546.1 | -
CAATPS | ATP [cytosol] + 2 Calcium [cytosol] + H2O [cytosol] -> ADP [cytosol] + Phosphate [cytosol] + 2 Calcium [extracellular space] + H+ [extracellular space] | several | - | WP_063020547.1 | -
Lysine/Cadaverine antiporter | 1,5-Diaminopentane [cytosol] + H+ [extracellular space] + L-Lysine [extracellular space] -> H+ [cytosol] + L-Lysine [cytosol] + 1,5-Diaminopentane [extracellular space] | several | - | - | -
LYStiDF | L-Lysine [extracellular space] <-> L-Lysine [cytosol] | several | - | WP_063021546.1 | -
CO2 transporter via diffusion | CO2 [extracellular space] <-> CO2 [cytosol] | several | - | none (spontaneous) | -
Cytidine transport in via sodium symport | Cytidine [extracellular space] + Sodium [extracellular space] -> Cytidine [cytosol] + Sodium [cytosol] | several | - | WP_063020950.1 | -
Deoxycytidine transport in via proton symport | Deoxycytidine [extracellular space] + H+ [extracellular space] -> Deoxycytidine [cytosol] + H+ [cytosol] | several | - | WP_063020950.1 | -
Ethanolamine transport via diffusion  extracellular | Ethanolamine [extracellular space] <-> Ethanolamine [cytosol] | several | - | - | -
L-fucose transport via proton symport | L-Fucose [extracellular space] + H+ [extracellular space] <-> L-Fucose [cytosol] + H+ [cytosol] | several | - | - | -
D-glucose transport in via proton symport | D-Glucose [extracellular space] + H+ [extracellular space] -> D-Glucose [cytosol] + H+ [cytosol] | several | - | WP_063019108.1 | -
Guanine reversible transport via proton symport | Guanine [extracellular space] + H+ [extracellular space] -> Guanine [cytosol] + H+ [cytosol] | several | - | WP_063021802.1 | -
H2O transport via diffusion | H2O [extracellular space] <-> H2O [cytosol] | several | - | WP_063022574.1 (can also be spontaneous) | -
H2St | Hydrogen sulfide [extracellular space] <-> Hydrogen sulfide [cytosol] | several | - | none (spontaneous) | -
Hypoxanthine reversible transport via proton symport | H+ [extracellular space] + Hypoxanthine [extracellular space] -> H+ [cytosol] + Hypoxanthine [cytosol] | several | - | WP_063021802.1 | -
Potassium reversible transport  via proton symport | H+ [extracellular space] + Potassium [extracellular space] -> H+ [cytosol] + Potassium [cytosol] | several | - | WP_043727907.1 or WP_063024909.1 | -
Methanol diffusion | Methanol [extracellular space] <-> Methanol [cytosol] | several | - | - | -
Sodium proton antiporter  HNA is 11 | Sodium [cytosol] + H+ [extracellular space] -> H+ [cytosol] + Sodium [extracellular space] | several | - | WP_063016219.1 or WP_063016223.1 or WP_063016310.1 or WP_063020577.1 | -
Ammonia reversible transport | Ammonium [extracellular space] <-> Ammonium [cytosol] | several | - | WP_063019784.1 (can also be spontaneous) | -
NO transport (diffusion) | Nitric oxide [extracellular space] <-> Nitric oxide [cytosol] | several | - | - | -
O2 transport  diffusion | O2 [extracellular space] <-> O2 [cytosol] | several | - | none (spontaneous) | -
Ornithine transport via diffusion | Ornithine [extracellular space] <-> Ornithine [cytosol] | several | - | WP_063021546.1 | -
Pantothenate reversible transport via proton symport | H+ [extracellular space] + (R)-Pantothenate [extracellular space] <-> H+ [cytosol] + (R)-Pantothenate [cytosol] | several | - | WP_063025178.1 | -
L proline reversible transport via proton symport | H+ [extracellular space] + L-Proline [extracellular space] <-> H+ [cytosol] + L-Proline [cytosol] | several | - | WP_063019852.1 or WP_063020837.1 | -
Spermidine transport out via proton antiport | Spermidine [cytosol] + H+ [extracellular space] -> H+ [cytosol] + Spermidine [extracellular space] | several | - | WP_063022286.1 | -
Succinate transport via proton symport | H+ [extracellular space] + Succinate [extracellular space] <-> H+ [cytosol] + Succinate [cytosol] | several | - | WP_063022093.1 | -
Thymidine transport in via sodium symport | Sodium [extracellular space] + Thymidine [extracellular space] -> Sodium [cytosol] + Thymidine [cytosol] | several | - | WP_063020950.1 | -
Uridine transport in via proton symport | H+ [extracellular space] + Uridine [extracellular space] -> H+ [cytosol] + Uridine [cytosol] | several | - | WP_063020950.1 | -
Uridine transport in via sodium symport | Sodium [extracellular space] + Uridine [extracellular space] -> Sodium [cytosol] + Uridine [cytosol] | several | - | WP_063020950.1 | -

Genes: WP_063019852.1, WP_063018342.1, WP_063021546.1, WP_063020547.1, WP_063020950.1, WP_063019108.1, WP_063021802.1, WP_063022574.1, WP_043727907.1, WP_063024909.1, WP_063016219.1, WP_063016223.1, WP_063016310.1, WP_063020577.1, WP_063019784.1, WP_063025178.1, WP_063020837.1, WP_063022286.1, WP_063022093.1